Citrate cycle (TCA cycle) in Bacteroides propionicigenes
Subsystem of 2834112.3 (emmamglass/ProbioticsAndWomensHealth), a genome-scale metabolic model of Bacteroides propionicigenes. It holds 9 reactions and 13 genes.
The model file names no subsystems; reactions are grouped by the subsystem or pathway that their identifiers have in BiGG, VMH, KEGG or MetaCyc, so a group may be only a fragment of its pathway.
The model names genes by KEGG entries, such as bun:Bun01g_18980. These are probably homologs, not this organism's own genes.

1. Pyruvic Carboxylase (rxn28116_c), EC 6.4.1.1
   H2CO3 + ATP + Pyruvate -> Oxaloacetate + ADP + Phosphate + H+  (cytosol)
   Genes: bun:Bun01g_18980 or bcel:BcellWH2_00623 or crx:CRECT_0496

2. Citrate Synthase (rxn34204_c), EC 2.3.3.1, 2.3.3.16, 2.3.3.3
   H2O + Acetyl-CoA + Oxaloacetate -> CoA + H+ + Citrate  (cytosol)
   Genes: bun:Bun01g_37700

3. Aconitate Hydratase (rxn33231_c), EC 4.2.1.3, 4.2.1.4
   Citrate <-> H2O + cis-Aconitate  (cytosol)
   Genes: bcel:BcellWH2_01545

4. Aconitate Hydratase, Cytoplasmic, Putative / Citrate Hydro-Lyase/Aconitase, Putative (rxn34304_c), EC 4.2.1.3
   cis-Aconitate + H2O <-> Isocitrate  (cytosol)
   Genes: bcel:BcellWH2_01545

5. Isocitrate:Nadp+ Oxidoreductase (rxn32171_c), EC 1.1.1.42
   NADP + Isocitrate <-> NADPH + H+ + Oxalosuccinate  (cytosol)
   Genes: bun:Bun01g_37710

6. IDH (ambiguous) (rxn25051_c), EC 1.1.1.42, 4.1.1.-
   Oxalosuccinate + H+ -> CO2 + 2-Oxoglutarate  (cytosol)
   Genes: bun:Bun01g_37710

7. Malate Dehydrogenase (Nad) (rxn34245_c), EC 1.1.1.299, 1.1.1.37
   NAD + L-Malate <-> NADH + Oxaloacetate + H+  (cytosol)
   Genes: bun:Bun01g_01180 or bun:Bun01g_02910

8. Complex_II (rxn30643_c), EC 1.3.5.1
   Succinate + Q <-> Fumarate + QH2  (cytosol)
   Genes: bhl:Bache_0807 or caba:SBC2_75270 or bzg:C4H11_08110 or bun:Bun01g_06440

9. Fumarate Hydratase (rxn33856_c), EC 4.2.1.2
   L-Malate <-> H2O + Fumarate  (cytosol)
   Genes: bun:Bun01g_14660

Genes: bun:Bun01g_18980, bcel:BcellWH2_00623, crx:CRECT_0496, bhl:Bache_0807, caba:SBC2_75270, bzg:C4H11_08110, bun:Bun01g_06440, bcel:BcellWH2_01545, bun:Bun01g_37710, bun:Bun01g_37700, bun:Bun01g_01180, bun:Bun01g_02910, bun:Bun01g_14660